DTDP-L-rhamnose biosynthesis in Taibaiella chishuiensis

Class: Carbohydrate biosynthesis. Proteins placed by automatic annotation (unreviewed entries).

Member: dTDP-4-dehydrorhamnose 3,5-epimerase (EC 5.1.3.13). Genes: B0I18_101595 (A0A2P8DB53)
  dTDP-4-dehydro-6-deoxy-alpha-D-glucose = dTDP-4-dehydro-beta-L-rhamnose [RHEA:16969]
Member: dTDP-4-dehydrorhamnose reductase (EC 1.1.1.133). Genes: B0I18_11336 (A0A2P8CVM2), B0I18_101624 (A0A2P8DB69)
  dTDP-beta-L-rhamnose + NADP(+) = dTDP-4-dehydro-beta-L-rhamnose + NADPH + H(+) [RHEA:21796]
